Amino sugar and nucleotide sugar metabolism - Parafrankia sp. EAN1pec
KEGG pathway fre00520
Organism: Parafrankia sp. EAN1pec (Prokaryotes > Bacteria > Actinomycetota > Parafrankia)
Projected from a reference pathway through KEGG orthologs, so not all of it need apply to this organism.
Class: Metabolism > Glycan biosynthesis and metabolism

[UDP-Glc biosynthesis, Glc => UDP-Glc (module M00549, complete in this genome)]
(1) alpha-D-Glucose => alpha-D-Glucose 6-phosphate. ATP + alpha-D-Glucose <=> ADP + alpha-D-Glucose 6-phosphate (R01786, EC 2.7.1.2). Catalysed by glucokinase: Franean1_1825. Alternatively: Polyphosphate + alpha-D-Glucose <=> Polyphosphate + alpha-D-Glucose 6-phosphate (R02189, EC 2.7.1.63). Catalysed by polyphosphate glucokinase: Franean1_1252.
(2) alpha-D-Glucose 6-phosphate <=> D-Glucose 1-phosphate. D-Glucose 1-phosphate <=> alpha-D-Glucose 6-phosphate (R00959, EC 5.4.2.2). Catalysed by phosphoglucomutase: Franean1_5250.
(3) D-Glucose 1-phosphate <=> UDP-glucose. UTP + D-Glucose 1-phosphate <=> Diphosphate + UDP-glucose (R00289, EC 2.7.7.9). Catalysed by UTP--glucose-1-phosphate uridylyltransferase: Franean1_0688.

[UDP-GlcNAc biosynthesis, prokaryotes, Fru-6P => UDP-GlcNAc (module M00909, complete in this genome)]
(1) D-Fructose 6-phosphate => D-Glucosamine 6-phosphate. L-Glutamine + D-Fructose 6-phosphate <=> L-Glutamate + D-Glucosamine 6-phosphate (R00768, EC 2.6.1.16). Catalysed by glutamine---fructose-6-phosphate transaminase (isomerizing): Franean1_6015.
(2) D-Glucosamine 6-phosphate <=> alpha-D-Glucosamine 1-phosphate. alpha-D-Glucosamine 1-phosphate <=> D-Glucosamine 6-phosphate (R02060, EC 5.4.2.10). Catalysed by phosphoglucosamine mutase: Franean1_6016.
(3) alpha-D-Glucosamine 1-phosphate => N-Acetyl-alpha-D-glucosamine 1-phosphate. Acetyl-CoA + alpha-D-Glucosamine 1-phosphate <=> CoA + N-Acetyl-alpha-D-glucosamine 1-phosphate (R05332, EC 2.3.1.157). Catalysed by bifunctional UDP-N-acetylglucosamine pyrophosphorylase / glucosamine-1-phosphate N-acetyltransferase: Franean1_0770.
(4) N-Acetyl-alpha-D-glucosamine 1-phosphate => UDP-N-acetyl-alpha-D-glucosamine. UTP + N-Acetyl-alpha-D-glucosamine 1-phosphate <=> Diphosphate + UDP-N-acetyl-alpha-D-glucosamine (R00416, EC 2.7.7.23). Catalysed by bifunctional UDP-N-acetylglucosamine pyrophosphorylase / glucosamine-1-phosphate N-acetyltransferase: Franean1_0770.

[GDP-D-Rha4N biosynthesis, Fru-6P => GDP-D-Rha4N (module M01006, complete in this genome)]
(1) D-Fructose 6-phosphate <=> D-Mannose 6-phosphate. D-Mannose 6-phosphate <=> D-Fructose 6-phosphate (R00772, EC 5.3.1.8). Catalysed by mannose-6-phosphate isomerase: Franean1_5861; glucose/mannose-6-phosphate isomerase: Franean1_5856.
(2) D-Mannose 6-phosphate <=> D-Mannose 1-phosphate (R01818, EC 5.4.2.8). Catalysed by phosphomannomutase: Franean1_5858, Franean1_5923; mannose-1-phosphate guanylyltransferase / phosphomannomutase: Franean1_5002.
(3) D-Mannose 1-phosphate <=> GDP-mannose. GTP + D-Mannose 1-phosphate <=> Diphosphate + GDP-mannose (R00885, EC 2.7.7.13). Catalysed by mannose-1-phosphate guanylyltransferase: Franean1_5876; mannose-1-phosphate guanylyltransferase / phosphomannomutase: Franean1_5002.
(4) GDP-mannose => GDP-4-dehydro-6-deoxy-D-mannose. GDP-mannose <=> GDP-4-dehydro-6-deoxy-D-mannose + H2O (R00888, EC 4.2.1.47). Catalysed by GDPmannose 4,6-dehydratase: Franean1_5498.
(5) GDP-4-dehydro-6-deoxy-D-mannose => GDP-4-amino-4,6-dideoxy-alpha-D-mannose. GDP-4-amino-4,6-dideoxy-alpha-D-mannose + 2-Oxoglutarate <=> GDP-4-dehydro-6-deoxy-D-mannose + L-Glutamate (R10460, EC 2.6.1.102). Catalysed by perosamine synthetase: Franean1_6657.

[UDP-Gal biosynthesis, Gal => UDP-Gal (module M00554, complete in this genome)]
(1) alpha-D-Galactose => alpha-D-Galactose 1-phosphate. ATP + alpha-D-Galactose <=> ADP + alpha-D-Galactose 1-phosphate (R01092, EC 2.7.1.6). Catalysed by galactokinase: Franean1_4682.
(2) alpha-D-Galactose 1-phosphate <=> UDP-alpha-D-galactose. UDP-glucose + alpha-D-Galactose 1-phosphate <=> D-Glucose 1-phosphate + UDP-alpha-D-galactose (R00955, EC 2.7.7.12). Catalysed by UDPglucose--hexose-1-phosphate uridylyltransferase: Franean1_1289, Franean1_4683.

[UDP-GlcA/GalA biosynthesis, UDP-Glc => UDP-GlcA => UDP-GalA (module M00999, complete in this genome)]
(1) UDP-glucose => UDP-glucuronate. UDP-glucose + H2O + 2 NAD+ <=> UDP-glucuronate + 2 NADH + 2 H+ (R00286, EC 1.1.1.22). Catalysed by UDPglucose 6-dehydrogenase: Franean1_5905, Franean1_6546, Franean1_6677, Franean1_7280.
(2) UDP-glucuronate <=> UDP-D-galacturonate (R01385, EC 5.1.3.6). Catalysed by UDP-glucuronate 4-epimerase: Franean1_1406.

[Further reactions]
UDP-N-acetyl-alpha-D-glucosamine => UDP-N-acetyl-3-(1-carboxyvinyl)-D-glucosamine. Phosphoenolpyruvate + UDP-N-acetyl-alpha-D-glucosamine <=> UDP-N-acetyl-3-(1-carboxyvinyl)-D-glucosamine + Orthophosphate (R00660, EC 2.5.1.7). Catalysed by UDP-N-acetylglucosamine 1-carboxyvinyltransferase: Franean1_1030, Franean1_1126.
UDP-glucose <=> UDP-alpha-D-galactose (R00291, EC 5.1.3.2). Catalysed by UDP-glucose 4-epimerase: Franean1_0963, Franean1_3526, Franean1_5661, Franean1_6137, Franean1_6656.
UDP-N-acetyl-alpha-D-glucosamine <=> UDP-N-acetyl-D-mannosamine (R00420, EC 5.1.3.14). Catalysed by UDP-N-acetylglucosamine 2-epimerase (non-hydrolysing): Franean1_0381, Franean1_2163.
N-Acetyl-D-glucosamine 6-phosphate => D-Glucosamine 6-phosphate. N-Acetyl-D-glucosamine 6-phosphate + H2O <=> D-Glucosamine 6-phosphate + Acetate (R02059, EC 3.5.1.25). Catalysed by N-acetylglucosamine-6-phosphate deacetylase: Franean1_4198.
Chitobiose => N-Acetyl-D-glucosamine. Chitobiose + H2O <=> 2 N-Acetyl-D-glucosamine (R00022, EC 3.2.1.52). Catalysed by beta-N-acetylhexosaminidase: Franean1_5276.
alpha-D-Glucose 6-phosphate <=> beta-D-Fructose 6-phosphate (R02740, EC 5.3.1.9). Catalysed by glucose-6-phosphate isomerase: Franean1_7286; glucose/mannose-6-phosphate isomerase: Franean1_5856.
alpha-D-Glucose 6-phosphate <=> D-Fructose 6-phosphate (R13199, EC 5.3.1.9). Catalysed by glucose-6-phosphate isomerase: Franean1_7286; glucose/mannose-6-phosphate isomerase: Franean1_5856.
D-Glucose 1-phosphate <=> ADP-glucose. ATP + D-Glucose 1-phosphate <=> Diphosphate + ADP-glucose (R00948, EC 2.7.7.27). Catalysed by glucose-1-phosphate adenylyltransferase: Franean1_2092.
D-Glucose 1-phosphate <=> CDP-glucose. CTP + D-Glucose 1-phosphate <=> Diphosphate + CDP-glucose (R00956, EC 2.7.7.33). Catalysed by glucose-1-phosphate cytidylyltransferase: Franean1_0800, Franean1_6560.
D-Glucose 1-phosphate => dTDP-glucose. dTTP + D-Glucose 1-phosphate <=> Diphosphate + dTDP-glucose (R02328, EC 2.7.7.24). Catalysed by glucose-1-phosphate thymidylyltransferase: Franean1_5901.
1,4-beta-D-Xylan => D-Xylose. D-Xylose + 1,4-beta-D-Xylan <=> 1,4-beta-D-Xylan + H2O (R01433, EC 3.2.1.37). Catalysed by xylan 1,4-beta-xylosidase: Franean1_0431, Franean1_4681.
D-Fructose => D-Fructose 6-phosphate. ATP + D-Fructose <=> ADP + D-Fructose 6-phosphate (R00760, EC 2.7.1.4). Catalysed by fructokinase: Franean1_7023, Franean1_7036.

[Modules complete in this genome]
UDP-Glc biosynthesis, Glc => UDP-Glc (M00549)
UDP-Gal biosynthesis, Gal => UDP-Gal (M00554)
UDP-GlcNAc biosynthesis, prokaryotes, Fru-6P => UDP-GlcNAc (M00909)
UDP-GlcA/GalA biosynthesis, UDP-Glc => UDP-GlcA => UDP-GalA (M00999)
GDP-D-Rha4N biosynthesis, Fru-6P => GDP-D-Rha4N (M01006)
GDP-Man biosynthesis, Fru-6P => GDP-Man (M01000)
